Melanoma - Castor canadensis (American beaver)
KEGG pathway ccan05218
Organism: Castor canadensis (American beaver) (Eukaryotes > Animals > Mammals > Rodents)
The steps and any description are KEGG's general ones. This genome's genes are matched to them by orthology.
Class: Human Diseases > Cancer: specific types

Interactions and regulation (reference wiring, genes placed by orthology):
Braf/109682021 [BRAF] activates Map2k1/Map2k2 by phosphorylation.
Map2k1/Map2k2 activates Mapk3/Mapk1 by phosphorylation.
Mapk3/Mapk1 induces expression of Ccnd1 and Cdk4.
Egf group (Egf, Fgf1, Fgf16, Fgf9, Fgf7, Fgf10, Fgf8, Fgf22, Fgf17, Fgf4, Fgf3, Fgf18, Fgf20, Fgf6, Fgf5, Fgf21, Fgf23, Pdgfa, Pdgfb, Pdgfc, Pdgfd, Igf1, 109677734 [IGF1]) activates Egfr group (Egfr, Fgfr1, Pdgfra, Igf1r, Pdgfrb, Met, 109702274 [PDGFRA]).
Egfr group activates Hras/Kras/Nras.
Hras/Kras/Nras activates Braf group (Braf, Raf1, Araf, 109682021 [BRAF]) and Pik3cd group (Pik3cd, Pik3ca, Pik3r3, Pik3r1, 109682554 [PIK3R1_2_3]).
Pik3cd group activates Akt3/Akt2/Akt1 via Phosphatidylinositol-3,4,5-trisphosphate.
Akt3/Akt2/Akt1 inhibits Bad.
Braf group activates Map2k1/Map2k2 by phosphorylation.
Pten/109689441 [PTEN] has lost its interaction with Phosphatidylinositol-3,4,5-trisphosphate.
109701107 [CDKN2A] has lost its interaction with Mdm2.
Mdm2 inhibits Tp53.
Tp53 induces expression of Cdkn1a.
Cdkn1a inhibits the complex of Cdk4/Cdk6/109684667 [CDK6] + Ccnd1.
The complex of Cdk4/Cdk6/109684667 [CDK6] + Ccnd1 phosphorylates Rb1.
Nras activates Braf group and Pik3cd group.
109701107 [CDKN2A] has lost its interaction with the complex of Cdk4/Cdk6/109684667 [CDK6] + Ccnd1.
Tp53 has lost its interaction with Cdkn1a, Gadd45b/Gadd45g/Gadd45a, Bax, Bak1, Ddb2 and Polk.
E2f1 group (E2f1, E2f2, E2f3, 109693815 [transcription factor E2F2]) dissociates from Rb1.

Genes:
Pik3cd (109681900): phosphatidylinositol 4,5-bisphosphate 3-kinase catalytic subunit delta isoform isoform X1 [K00922; EC 2.7.1.153]
Pik3ca (109689664): phosphatidylinositol 4,5-bisphosphate 3-kinase catalytic subunit alpha isoform isoform X1 [K00922; EC 2.7.1.153]
Pten (109689440): phosphatidylinositol 3,4,5-trisphosphate 3-phosphatase and dual-specificity protein phosphatase PTEN [K01110; EC 3.1.3.16, 3.1.3.48, 3.1.3.67]
109689441: uncharacterized protein LOC109689441 [K01110; EC 3.1.3.16, 3.1.3.48, 3.1.3.67]
Cdk4 (109686224): cyclin-dependent kinase 4 [K02089; EC 2.7.11.22]
109684667: CTD kinase subunit alpha-like [K02091; EC 2.7.11.22]
Cdk6 (109684671): cyclin-dependent kinase 6-like [K02091; EC 2.7.11.22]
Bad (109683261): bcl2-associated agonist of cell death [K02158]
Bax (109682703): apoptosis regulator BAX [K02159]
Pik3r3 (109682432): phosphatidylinositol 3-kinase regulatory subunit gamma [K02649]
109682554: phosphatidylinositol 3-kinase regulatory subunit beta [K02649]
Pik3r1 (109694666): phosphatidylinositol 3-kinase regulatory subunit alpha isoform X1 [K02649]
Hras (109698042): GTPase HRas isoform X1 [K02833]
Polk (109699936): LOW QUALITY PROTEIN: DNA polymerase kappa-like [K03511; EC 2.7.7.7]
Egf (109700925): LOW QUALITY PROTEIN: pro-epidermal growth factor [K04357]
Fgf16 (109675784): fibroblast growth factor 16 [K04358]
Fgf9 (109675851): fibroblast growth factor 9 [K04358]
Fgf7 (109676636): fibroblast growth factor 7 [K04358]
Fgf10 (109680643): fibroblast growth factor 10 [K04358]
Fgf8 (109691333): fibroblast growth factor 8 isoform X1 [K04358]
Fgf22 (109693681): fibroblast growth factor 22 [K04358]
Fgf17 (109695172): fibroblast growth factor 17 isoform X1 [K04358]
Fgf4 (109696354): fibroblast growth factor 4 [K04358]
Fgf3 (109696355): fibroblast growth factor 3 [K04358]
Fgf18 (109696982): fibroblast growth factor 18 [K04358]
Fgf20 (109698751): fibroblast growth factor 20 [K04358]
Fgf6 (109702196): fibroblast growth factor 6 [K04358]
Fgf5 (109702471): fibroblast growth factor 5 [K04358]
Pdgfa (109684500): platelet-derived growth factor subunit A isoform X1 [K04359]
Egfr (109693753): epidermal growth factor receptor isoform X1 [K04361; EC 2.7.10.1]
Fgfr1 (109688936): fibroblast growth factor receptor 1 isoform X1 [K04362; EC 2.7.10.1]
Pdgfra (109685094): LOW QUALITY PROTEIN: platelet-derived growth factor receptor alpha [K04363; EC 2.7.10.1]
109702274: LOW QUALITY PROTEIN: platelet-derived growth factor receptor alpha-like [K04363; EC 2.7.10.1]
109682021: serine\/threonine-protein kinase B-raf isoform X1 [K04365; EC 2.7.11.1]
Braf (109698982): LOW QUALITY PROTEIN: serine\/threonine-protein kinase B-raf-like [K04365; EC 2.7.11.1]
Raf1 (109694940): RAF proto-oncogene serine/threonine-protein kinase isoform X1 [K04366; EC 2.7.11.1]
Map2k1 (109687824): dual specificity mitogen-activated protein kinase kinase 1 isoform X1 [K04368; EC 2.7.12.2]
Map2k2 (109687808): dual specificity mitogen-activated protein kinase kinase 2 isoform X1 [K04369; EC 2.7.12.2]
Mapk3 (109683259): mitogen-activated protein kinase 3 [K04371; EC 2.7.11.24]
Mapk1 (109684381): mitogen-activated protein kinase 1 isoform X1 [K04371; EC 2.7.11.24]
Gadd45b (109691045): growth arrest and DNA damage-inducible protein GADD45 beta [K04402]
Gadd45g (109696612): growth arrest and DNA damage-inducible protein GADD45 gamma isoform X1 [K04402]
Gadd45a (109698312): growth arrest and DNA damage-inducible protein GADD45 alpha [K04402]
Tp53 (109674834): cellular tumor antigen p53 isoform X1 [K04451]
Akt3 (109686235): RAC-gamma serine/threonine-protein kinase [K04456; EC 2.7.11.1]
Akt2 (109688536): RAC-beta serine/threonine-protein kinase isoform X1 [K04456; EC 2.7.11.1]
Akt1 (109691810): RAC-alpha serine/threonine-protein kinase isoform X1 [K04456; EC 2.7.11.1]
Ccnd1 (109696351): G1/S-specific cyclin-D1 [K04503]
Igf1r (109687530): insulin-like growth factor 1 receptor [K05087; EC 2.7.10.1]
Pdgfrb (109685664): platelet-derived growth factor receptor beta [K05089; EC 2.7.10.1]
Met (109689877): hepatocyte growth factor receptor isoform X1 [K05099; EC 2.7.10.1]
Pdgfc (109701575): platelet-derived growth factor C [K05450]
Pdgfd (109702404): platelet-derived growth factor D [K05450]
109677734: insulin-like growth factor 1 [K05459]
Igf1 (109697466): insulin-like growth factor I [K05459]
Cdh1 (109693763): cadherin-1 isoform X1 [K05689]
Rb1 (109691094): retinoblastoma-associated protein isoform X1 [K06618]
E2f3 (109697329): transcription factor E2F3 isoform X1 [K06620]
109701107: cyclin-dependent kinase inhibitor 2A [K06621]
Cdkn1a (109696503): cyclin-dependent kinase inhibitor 1 [K06625]
Mdm2 (109693333): E3 ubiquitin-protein ligase Mdm2 [K06643; EC 2.3.2.27]
Kras (109687060): GTPase KRas [K07827]
Nras (109696062): GTPase NRas [K07828]
Araf (109696670): serine/threonine-protein kinase A-Raf [K08845; EC 2.7.11.1]
109693815: transcription factor E2F2 [K09389]
E2f2 (109693824): transcription factor E2F2 [K09389]
Mitf (109691371): microphthalmia-associated transcription factor isoform X1 [K09455]
Ddb2 (109696190): DNA damage-binding protein 2 isoform X1 [K10140]
Bak1 (109686692): bcl-2 homologous antagonist/killer [K14021]
Pdgfb (109692977): platelet-derived growth factor subunit B isoform X1 [K17386]
E2f1 (109690765): LOW QUALITY PROTEIN: transcription factor E2F1 [K17454]
Fgf1 (109684968): fibroblast growth factor 1 [K18496]
Fgf1 (109684969): fibroblast growth factor 1-like [K18496]
Fgf23 (109702197): fibroblast growth factor 23 [K22428]
Fgf21 (109682677): fibroblast growth factor 21 [K22429]
